# Carbon fixation pathways in prokaryotes - Aeromonas veronii B565
KEGG pathway avr00720
Organism: Aeromonas veronii B565 (Prokaryotes > Bacteria > other Gammaproteobacteria > Aeromonas)
The steps and any description are KEGG's general ones. This genome's genes are matched to them by orthology.
Class: Metabolism > Energy metabolism

## Phosphate acetyltransferase-acetate kinase pathway, acetyl-CoA => acetate (module M00579, complete in this genome)
1) Acetyl-CoA <=> Acetyl phosphate. Acetyl-CoA + Orthophosphate <=> CoA + Acetyl phosphate (R00230, EC 2.3.1.8). Catalysed by phosphate acetyltransferase: B565_3348.
2) Acetyl phosphate <=> Acetate. ATP + Acetate <=> ADP + Acetyl phosphate (R00315, EC 2.7.2.1). Catalysed by acetate kinase: B565_0712, B565_3347.

## Reductive citrate cycle (Arnon-Buchanan cycle) (module M00173, partly present)
1) Acetyl-CoA => Pyruvate. 2 Reduced ferredoxin + Acetyl-CoA + CO2 + 2 H+ <=> 2 Oxidized ferredoxin + Pyruvate + CoA (R01196, EC 1.2.7.1). Catalysed by pyruvate-ferredoxin/flavodoxin oxidoreductase: B565_0986, B565_2688. Alternatively: Pyruvate + CoA + Oxidized flavodoxin <=> Acetyl-CoA + CO2 + Reduced flavodoxin (R10866, EC 1.2.8.1). Catalysed by pyruvate-ferredoxin/flavodoxin oxidoreductase: B565_0986, B565_2688.
2) Pyruvate => Phosphoenolpyruvate. ATP + Pyruvate + H2O <=> AMP + Phosphoenolpyruvate + Orthophosphate (R00199, EC 2.7.9.2). Catalysed by pyruvate, water dikinase: B565_1486.
3) Phosphoenolpyruvate => Oxaloacetate. Orthophosphate + Oxaloacetate <=> H2O + Phosphoenolpyruvate + CO2 (R00345, EC 4.1.1.31). Catalysed by phosphoenolpyruvate carboxylase: B565_0391.
4) Oxaloacetate => (S)-Malate. (S)-Malate + NAD+ <=> Oxaloacetate + NADH + H+ (R00342, EC 1.1.1.37). Catalysed by malate dehydrogenase: B565_3497.
5) (S)-Malate <=> Fumarate. (S)-Malate <=> Fumarate + H2O (R01082, EC 4.2.1.2). Catalysed by fumarate hydratase, class I: B565_2027.
6) Fumarate <=> Succinate. Quinone + Succinate <=> Hydroquinone + Fumarate (R02164, EC 1.3.5.1). Catalysed by succinate dehydrogenase flavoprotein subunit: B565_1673; succinate dehydrogenase iron-sulfur subunit: B565_1674; succinate dehydrogenase cytochrome b subunit: B565_1671; succinate dehydrogenase membrane anchor subunit: B565_1672; succinate dehydrogenase flavoprotein subunit: B565_0951; succinate dehydrogenase iron-sulfur subunit: B565_0950; succinate dehydrogenase subunit C: B565_0949; succinate dehydrogenase subunit D: B565_0948.
7) Succinate => Succinyl-CoA. ATP + Succinate + CoA <=> ADP + Orthophosphate + Succinyl-CoA (R00405, EC 6.2.1.5). Catalysed by succinyl-CoA synthetase alpha subunit: B565_1678; succinyl-CoA synthetase beta subunit: B565_1677.
8) Succinyl-CoA => 2-Oxoglutarate. Reaction R01197. No gene is listed for this step.
9) 2-Oxoglutarate => Isocitrate. Isocitrate + NADP+ <=> 2-Oxoglutarate + CO2 + NADPH + H+ (R00267, EC 1.1.1.42). Catalysed by isocitrate dehydrogenase: B565_1369.
10) Isocitrate => cis-Aconitate. Isocitrate <=> cis-Aconitate + H2O (R01900, EC 4.2.1.3). Catalysed by aconitate hydratase 2 / 2-methylisocitrate dehydratase: B565_0370.
11) cis-Aconitate => Citrate. Citrate <=> cis-Aconitate + H2O (R01325, EC 4.2.1.3). Catalysed by aconitate hydratase 2 / 2-methylisocitrate dehydratase: B565_0370.
12) Citrate => (3S)-Citryl-CoA. Reaction R01322. No gene is listed for this step.
13) (3S)-Citryl-CoA => Oxaloacetate + Acetyl-CoA. Reaction R00354. No gene is listed for this step.

## Further reactions
- Acetyl-CoA => Malonyl-CoA. ATP + Acetyl-CoA + HCO3- <=> ADP + Orthophosphate + Malonyl-CoA (R00742, EC 6.4.1.2). Catalysed by acetyl-CoA carboxylase, biotin carboxylase subunit: B565_3240; acetyl-CoA carboxylase carboxyl transferase subunit alpha: B565_3039; acetyl-CoA carboxylase carboxyl transferase subunit beta: B565_1562; acetyl-CoA carboxylase biotin carboxyl carrier protein: B565_3239.
- Acetoacetyl-CoA => Acetyl-CoA. 2 Acetyl-CoA <=> CoA + Acetoacetyl-CoA (R00238, EC 2.3.1.9). Catalysed by acetyl-CoA C-acetyltransferase: B565_2050.
- Formate + Tetrahydrofolate => 10-Formyltetrahydrofolate. Tetrahydrofolate + Formate + ATP <=> ADP + Orthophosphate + 10-Formyltetrahydrofolate (R00943, EC 6.3.4.3). Catalysed by formate--tetrahydrofolate ligase: B565_1224.
- 10-Formyltetrahydrofolate => 5,10-Methenyltetrahydrofolate. 5,10-Methenyltetrahydrofolate + H2O <=> 10-Formyltetrahydrofolate + H+ (R01655, EC 3.5.4.9). Catalysed by methylenetetrahydrofolate dehydrogenase (NADP+) / methenyltetrahydrofolate cyclohydrolase: B565_2289.
- 5,10-Methenyltetrahydrofolate => 5,10-Methylenetetrahydrofolate. 5,10-Methylenetetrahydrofolate + NADP+ <=> 5,10-Methenyltetrahydrofolate + NADPH (R01220, EC 1.5.1.5). Catalysed by methylenetetrahydrofolate dehydrogenase (NADP+) / methenyltetrahydrofolate cyclohydrolase: B565_2289.
- 5,10-Methylenetetrahydrofolate => 5-Methyltetrahydrofolate. 5-Methyltetrahydrofolate + NAD+ <=> 5,10-Methylenetetrahydrofolate + NADH + H+ (R07168, EC 1.5.1.54). Catalysed by methylenetetrahydrofolate reductase (NADH): B565_0439.
- Acetate => Acetyl-CoA. ATP + Acetate + CoA <=> AMP + Diphosphate + Acetyl-CoA (R00235, EC 6.2.1.1). Catalysed by acetyl-CoA synthetase: B565_3237.

## Modules complete in this genome
- Phosphate acetyltransferase-acetate kinase pathway, acetyl-CoA => acetate (M00579)
